Pathway: alpha-Linolenic acid metabolism - Streptomyces graminofaciens
KEGG pathway sgrf00592
Organism: Streptomyces graminofaciens (Prokaryotes > Bacteria > Actinomycetota > Streptomyces)
The steps and any description are KEGG's general ones. This genome's genes are matched to them by orthology.
Class: Metabolism > Lipid metabolism

[Reactions]
3-Oxo-OPC8-CoA => OPC6-CoA. OPC6-CoA + Acetyl-CoA <=> CoA + 3-Oxo-OPC8-CoA (R07891, EC 2.3.1.16). Catalysed by acetyl-CoA acyltransferase: SGFS_099720, SGFS_034470.
3-Oxo-OPC6-CoA => OPC4-CoA. OPC4-CoA + Acetyl-CoA <=> CoA + 3-Oxo-OPC6-CoA (R07895, EC 2.3.1.16). Catalysed by acetyl-CoA acyltransferase: SGFS_099720, SGFS_034470.
3-Oxo-OPC4-CoA => (+)-7-Isojasmonic acid CoA. (+)-7-Isojasmonic acid CoA + Acetyl-CoA <=> CoA + 3-Oxo-OPC4-CoA (R07899, EC 2.3.1.16). Catalysed by acetyl-CoA acyltransferase: SGFS_099720, SGFS_034470.
